L-tryptophan degradation via kynurenine pathway in Comamonas testosteroni

Class: Amino-acid degradation. Proteins placed by automatic annotation (unreviewed entries).

Sub-pathway: L-kynurenine from L-tryptophan
Step 1 of 2: tryptophan 2,3-dioxygenase (EC 1.13.11.11). Genes: kynA (DZC30_05390, A0A373FQ01), kynA (NCTC10698_04093, A0A8B4S856)
  L-tryptophan + O2 = N-formyl-L-kynurenine [RHEA:24536]
Step 2 of 2: arylformamidase (EC 3.5.1.9). Genes: kynB (DZC30_05375, A0A373FPW9), kynB (NCTC10698_04087, A0A8B4SA02)
  N-formyl-L-kynurenine + H2O = L-kynurenine + formate + H(+) [RHEA:13009]
